Valine, leucine and isoleucine degradation - Aceticella autotrophica
KEGG pathway aaut00280
Organism: Aceticella autotrophica (Prokaryotes > Bacteria > Clostridia > Aceticella)
Genes are placed on KEGG's reference pathway by orthology. The organism may not use every step.
Only part of this genome's gene assignments is listed here.
Class: Metabolism > Amino acid metabolism

[Reactions]
L-Leucine <=> 4-Methyl-2-oxopentanoate. L-Leucine + 2-Oxoglutarate <=> 4-Methyl-2-oxopentanoate + L-Glutamate (R01090, EC 2.6.1.42). Catalysed by branched-chain amino acid aminotransferase: ilvE (ACETAC_07645).
Enzyme N6-(dihydrolipoyl)lysine => Enzyme N6-(lipoyl)lysine. Enzyme N6-(dihydrolipoyl)lysine + NAD+ <=> Enzyme N6-(lipoyl)lysine + NADH + H+ (R07618, EC 1.8.1.4). Catalysed by dihydrolipoyl dehydrogenase: lpdA (ACETAC_02245), lpdA (ACETAC_10560).
L-Valine <=> 3-Methyl-2-oxobutanoic acid. L-Valine + 2-Oxoglutarate <=> 3-Methyl-2-oxobutanoic acid + L-Glutamate (R01214, EC 2.6.1.42). Catalysed by branched-chain amino acid aminotransferase: ilvE.
L-Isoleucine <=> (S)-3-Methyl-2-oxopentanoic acid. L-Isoleucine + 2-Oxoglutarate <=> (S)-3-Methyl-2-oxopentanoic acid + L-Glutamate (R02199, EC 2.6.1.42). Catalysed by branched-chain amino acid aminotransferase: ilvE.
